Organism: Prochlorococcus marinus str. MIT 9301. Proteins placed by automatic annotation (unreviewed entries).

Sub-pathway: chorismate from D-erythrose 4-phosphate and phosphoenolpyruvate
Step 1 of 7: 3-deoxy-7-phosphoheptulonate synthase (EC 2.5.1.54). Genes: aroG (P9301_18901, A3PFI8)
  D-erythrose 4-phosphate + phosphoenolpyruvate + H2O = 7-phospho-2-dehydro-3-deoxy-D-arabino-heptonate + phosphate [RHEA:14717]
Step 5 of 7: shikimate kinase (EC 2.7.1.71). Genes: aroK (P9301_01231, A3PAH1)
  shikimate + ATP = 3-phosphoshikimate + ADP + H(+) [RHEA:13121]

Pathway: chorismate biosynthesis (metabolic intermediate biosynthesis) in Prochlorococcus marinus str. MIT 9301.
